Lysine biosynthesis in Enterococcus faecalis V583

Genome GCF_000007785.1 (Bacilli); 9 of 12 orthologous groups present.

- MetL1, Aspartate kinase (COG0527; EC 2.7.2.4): EF_RS01840 (WP_002391510.1, 450 aa)
  L-aspartate + ATP = 4-phospho-L-aspartate + ADP
- Asd, Aspartate-semialdehyde dehydrogenase (COG0136; EC 1.2.1.11): EF_RS05715 (WP_002381968.1, 355 aa)
  L-aspartate 4-semialdehyde + phosphate + NADP(+) = 4-phospho-L-aspartate + NADPH + H(+)
- DapA, 4-hydroxy-tetrahydrodipicolinate synthase (COG0329; EC 4.3.3.7): EF_RS05720 (WP_002361644.1, 290 aa)
  L-aspartate 4-semialdehyde + pyruvate = (2S,4S)-4-hydroxy-2,3,4,5-tetrahydrodipicolinate + H2O + H(+)
- DapB, 4-hydroxy-tetrahydrodipicolinate reductase (COG0289; EC 1.17.1.8): EF_RS07505 (WP_002357591.1, 259 aa)
  (1) (S)-2,3,4,5-tetrahydrodipicolinate + NAD(+) + H2O = (2S,4S)-4-hydroxy-2,3,4,5-tetrahydrodipicolinate + NADH + H(+). (2) (S)-2,3,4,5-tetrahydrodipicolinate + NADP(+) + H2O = (2S,4S)-4-hydroxy-2,3,4,5-tetrahydrodipicolinate + NADPH + H(+)
- DapD, Tetrahydrodipicolinate N-succinyltransferase (COG2171; EC 2.3.1.117): EF_RS05475 (WP_002386624.1, 233 aa)
  (S)-2,3,4,5-tetrahydrodipicolinate + succinyl-CoA + H2O = (S)-2-succinylamino-6-oxoheptanedioate + CoA
- AbgB, N-acetyldiaminopimelate deacetylase (COG1473; EC 3.5.1.47): EF_RS01075 (WP_002370653.1, 391 aa), EF_RS05480 (WP_002386002.1, 389 aa), EF_RS09915 (WP_002383734.1, 397 aa)
  N-acetyl-(2S,6S)-2,6-diaminopimelate + H2O = (2S,6S)-2,6-diaminopimelate + acetate
- DapF, Diaminopimelate epimerase (COG0253; EC 5.1.1.7): EF_RS02285 (WP_002387689.1, 326 aa)
  (2S,6S)-2,6-diaminopimelate = meso-2,6-diaminopimelate
- LysA, Diaminopimelate decarboxylase (COG0019; EC 4.1.1.20): EF_RS07275 (WP_002382299.1, 436 aa)
  meso-2,6-diaminopimelate + H(+) = L-lysine + CO2
- ARO8, 2-aminoadipate aminotransferase (COG1167; EC 2.6.1.39): EF_RS00525 (WP_010774250.1, 470 aa), EF_RS11525 (WP_002387088.1, 483 aa)
  L-2-aminoadipate + 2-oxoglutarate = 2-oxoadipate + L-glutamate
Not found in this genome: LysX (COG0189), Lys2b (COG3320), Saccharopine reductase (COG1748)
